Fructose and mannose metabolism - Aciduliprofundum boonei
KEGG pathway abi00051
Organism: Aciduliprofundum boonei (Prokaryotes > Archaea > Thermoplasmatota > Aciduliprofundum)
Derived from the reference map by orthology, which does not show that the pathway is active here.
Class: Metabolism > Carbohydrate metabolism

Reactions
- D-Mannose 6-phosphate <=> D-Mannose 1-phosphate (R01818, EC 5.4.2.8). Catalysed by phosphomannomutase / phosphoglucomutase: Aboo_0187, Aboo_1538.
- D-Fructose 1,6-bisphosphate => D-Fructose 6-phosphate. D-Fructose 1,6-bisphosphate + H2O <=> D-Fructose 6-phosphate + Orthophosphate (R00762, EC 3.1.3.11). Catalysed by fructose 1,6-bisphosphate aldolase/phosphatase: Aboo_0432.
- D-Fructose 1,6-bisphosphate <=> D-Glyceraldehyde 3-phosphate. D-Fructose 1,6-bisphosphate <=> Glycerone phosphate + D-Glyceraldehyde 3-phosphate (R01068, EC 4.1.2.13). Catalysed by fructose 1,6-bisphosphate aldolase/phosphatase: Aboo_0432.
- D-Glyceraldehyde 3-phosphate <=> Glycerone phosphate (R01015, EC 5.3.1.1). Catalysed by triosephosphate isomerase (TIM): Aboo_0509.
- D-Fructose 1-phosphate <=> Glycerone phosphate + D-Glyceraldehyde (R02568, EC 4.1.2.13). Catalysed by fructose 1,6-bisphosphate aldolase/phosphatase: Aboo_0432.
- L-Fuculose 1-phosphate => (S)-Lactaldehyde + Glycerone phosphate. L-Fuculose 1-phosphate <=> Glycerone phosphate + (S)-Lactaldehyde (R02262, EC 4.1.2.17). Catalysed by L-fuculose-phosphate aldolase: Aboo_1355.
